Glycerolipid metabolism in unclassified Bacteroides (metagenomic species pangenome msp_0658)
Subsystem of Gut microbiome atlas model msp_0658, a genome-scale metabolic model of unclassified Bacteroides (metagenomic species pangenome msp_0658). It holds 8 reactions.
The model file names no subsystems; reactions are grouped by the subsystem or pathway that their identifiers have in BiGG, VMH, KEGG or MetaCyc, so a group may be only a fragment of its pathway.

1. Glycerol:NAD+ oxidoreductase (rxn00763), EC 1.1.1.1, 1.1.1.2, 1.1.1.21, 1.1.1.72
   NADH + H+ + D-Glyceraldehyde → NAD + Glycerol  (cytosol)

2. Glycerol:NADP+ oxidoreductase (rxn00765), EC 1.1.1.1, 1.1.1.2, 1.1.1.21, 1.1.1.72
   NADPH + H+ + D-Glyceraldehyde → NADP + Glycerol  (cytosol)

3. acyl-CoA:sn-glycerol-3-phosphate 1-O-acyltransferase (rxn05901), EC 2.3.1.15
   Glycerol-3-phosphate + Acyl-CoA → CoA + 1-Acyl-sn-glycerol 3-phosphate  (cytosol)

4. 1-acylglycerol-3-phosphate O-acyltransferase (rxn06140), EC 2.3.1.51
   1-Acyl-sn-glycerol 3-phosphate + Acyl-CoA → CoA + 1,2-diacyl-sn-glycerol 3-phosphate  (cytosol)

5. Phosphatidylglycerol:membrane-derived-oligosaccharide-D-glucose (rxn06850), EC 2.7.8.20
   Phosphatidylglycerol + Diglucosyl-diacylglycerol ⇌ 1,2-Diacyl-sn-glycerol + Glycerophosphoglycoglycerolipid  (cytosol)

6. ATP:1,2-diacylglycerol 3-phosphotransferase (rxn06139), EC 2.7.1.107
   ATP + 1,2-Diacyl-sn-glycerol → ADP + 1,2-diacyl-sn-glycerol 3-phosphate  (cytosol)

7. 1,2-Diacyl-sn-glycerol acylhydrolase (rxn06217), EC 3.1.1.3, 3.1.1.79
   H2O + 1,2-Diacyl-sn-glycerol → Carboxylic acid + H+ + Glyceride  (cytosol)

8. Digalactosyl-diacylglycerol galactohydrolase (rxn11609), EC 3.2.1.22
   H2O + DGDG → Galactose + MGDG  (cytosol)